# Coenzyme metabolism > FMN/FAD biosynthesis > bifunctional GTP cyclohydrolase II (RibA) and DHBP synthase (RibB)

Organism: Daucus carota
Source: MapMan bin assignment (PLAZA 5.0)

Genes assigned to this bin (3):
- DCAR_021879
- DCAR_001770
- DCAR_029193

Identifier: 7.10.3
Parent bin: Coenzyme metabolism > FMN/FAD biosynthesis
